One subsystem of AGORA2 Escherichia coli ERR1203920, a genome-scale metabolic model of Escherichia coli ERR1203920, version 2.01: 11 reactions and 9 genes.

reaction | equation | compartment | EC | gene rule | PMID
ATP phosphoribosyltransferase | ATP + 5-Phospho-alpha-D-ribose 1-diphosphate -> Diphosphate + 1-(5-Phosphoribosyl)-ATP | cytosol | 2.4.2.17 | ERR1203920.contigs.RAST.CDS.211 | -
phosphoribosyl-ATP pyrophosphatase | Water + 1-(5-Phosphoribosyl)-ATP -> proton + Diphosphate + 1-(5-Phosphoribosyl)-AMP | cytosol | 3.6.1.31 | ERR1203920.contigs.RAST.CDS.204 and ERR1203920.contigs.RAST.CDS.204 | -
phosphoribosyl-AMP cyclohydrolase | Water + 1-(5-Phosphoribosyl)-AMP -> 1-(5-Phosphoribosyl)-5-[(5-phosphoribosylamino)methylideneamino]imidazole-4-carboxamide | cytosol | 3.5.4.19 | ERR1203920.contigs.RAST.CDS.204 and ERR1203920.contigs.RAST.CDS.204 | -
1-(5-phosphoribosyl)-5-[(5-phosphoribosylamino)methylideneamino)imidazole-4-carboxamide isomerase | 1-(5-Phosphoribosyl)-5-[(5-phosphoribosylamino)methylideneamino]imidazole-4-carboxamide <-> 5-[(5-phospho-1-deoxyribulos-1-ylamino)methylideneamino]-1-(5-phosphoribosyl)imidazole-4-carboxamide | cytosol | 5.3.1.16 | ERR1203920.contigs.RAST.CDS.206 | -
Imidazole-glycerol-3-phosphate synthase | L-glutamine + 5-[(5-phospho-1-deoxyribulos-1-ylamino)methylideneamino]-1-(5-phosphoribosyl)imidazole-4-carboxamide -> 5-Amino-1-(5-Phospho-D-ribosyl)imidazole-4-carboxamide + D-erythro-1-(Imidazol-4-yl)glycerol 3-phosphate + L-glutamate + proton | cytosol | 2.4.2.- | ERR1203920.contigs.RAST.CDS.205 and ERR1203920.contigs.RAST.CDS.207 | -
imidazoleglycerol-phosphate dehydratase | D-erythro-1-(Imidazol-4-yl)glycerol 3-phosphate -> Water + 3-(Imidazol-4-yl)-2-oxopropyl phosphate | cytosol | 4.2.1.19 | ERR1203920.contigs.RAST.CDS.208 | -
Histidinol-phosphate aminotransferase (EC 2.6.1.9) | 2-Oxoglutarate + L-Histidinol phosphate <-> L-glutamate + 3-(Imidazol-4-yl)-2-oxopropyl phosphate | cytosol | 2.6.1.9 | unknown gene and ERR1203920.contigs.RAST.CDS.209 | -
histidinol-phosphatase | Water + L-Histidinol phosphate -> L-Histidinol + hydrogenphosphate | cytosol | 3.1.3.15 | ERR1203920.contigs.RAST.CDS.208 | -
L-histidinol:NAD+ oxidoreductase | L-Histidinol + Nicotinamide adenine dinucleotide <-> proton + L-Histidinal + Nicotinamide adenine dinucleotide - reduced | cytosol | - | ERR1203920.contigs.RAST.CDS.210 | -
L-histidinal:NAD+ oxidoreductase | Water + L-Histidinal + Nicotinamide adenine dinucleotide -> 2 proton + L-histidine + Nicotinamide adenine dinucleotide - reduced | cytosol | - | ERR1203920.contigs.RAST.CDS.210 | -
iad[c] amidohydrolase | Water + Indole-3-acetamide -> indole-3-acetate + Ammonium | cytosol | 3.5.1.4 | ERR1203920.contigs.RAST.CDS.2883 | -

Genes: ERR1203920.contigs.RAST.CDS.211, ERR1203920.contigs.RAST.CDS.210, ERR1203920.contigs.RAST.CDS.208, ERR1203920.contigs.RAST.CDS.209, ERR1203920.contigs.RAST.CDS.205, ERR1203920.contigs.RAST.CDS.207, ERR1203920.contigs.RAST.CDS.2883, ERR1203920.contigs.RAST.CDS.204, ERR1203920.contigs.RAST.CDS.206

Subsystem: Histidine metabolism